Glyoxylate and dicarboxylate metabolism - Pseudomonas viciae
KEGG pathway pvk00630
Organism: Pseudomonas viciae (Prokaryotes > Bacteria > other Gammaproteobacteria > Pseudomonas)
The steps and any description are KEGG's general ones. This genome's genes are matched to them by orthology.
Class: Metabolism > Carbohydrate metabolism

[Glyoxylate cycle (module M00012, partly present)]
1) Acetyl-CoA + Oxaloacetate <=> Citrate. Citrate + CoA <=> Acetyl-CoA + H2O + Oxaloacetate (R00351, EC 2.3.3.1, 2.3.3.5). Catalysed by citrate synthase: gltA (EPZ47_21005); 2-methylcitrate synthase: EPZ47_20050.
2) Citrate <=> cis-Aconitate. Citrate <=> cis-Aconitate + H2O (R01325, EC 4.2.1.3). Catalysed by aconitate hydratase: acnA (EPZ47_09425); aconitate hydratase 2 / 2-methylisocitrate dehydratase: acnB (EPZ47_12500).
3) cis-Aconitate <=> Isocitrate. Isocitrate <=> cis-Aconitate + H2O (R01900, EC 4.2.1.3). Catalysed by aconitate hydratase: acnA; aconitate hydratase 2 / 2-methylisocitrate dehydratase: acnB.
4) Isocitrate => Glyoxylate. Isocitrate <=> Succinate + Glyoxylate (R00479, EC 4.1.3.1). Catalysed by isocitrate/methylisocitrate lyase: aceA (EPZ47_18210).
5) Acetyl-CoA + Glyoxylate <=> (S)-Malate. (S)-Malate + CoA <=> Acetyl-CoA + H2O + Glyoxylate (R00472, EC 2.3.3.9). Catalysed by malate synthase: EPZ47_27350.
6) (S)-Malate <=> Oxaloacetate. Reaction R00342. No gene is listed for this step.

[Further reactions]
- Acetyl-CoA => Acetoacetyl-CoA. 2 Acetyl-CoA <=> CoA + Acetoacetyl-CoA (R00238, EC 2.3.1.9). Catalysed by acetyl-CoA C-acetyltransferase: EPZ47_10345, EPZ47_14485, EPZ47_20265, EPZ47_03295.
- (R)-3-Hydroxybutanoyl-CoA => Crotonoyl-CoA. (R)-3-Hydroxybutanoyl-CoA <=> Crotonoyl-CoA + H2O (R03027, EC 4.2.1.55). Catalysed by 3-hydroxybutyryl-CoA dehydratase: EPZ47_06710.
- Propanoyl-CoA => (S)-Methylmalonyl-CoA. ATP + Propanoyl-CoA + HCO3- <=> ADP + Orthophosphate + (S)-Methylmalonyl-CoA (R01859, EC 6.4.1.3). Catalysed by acetyl-CoA/propionyl-CoA/long-chain acyl-CoA carboxylase, biotin carboxylase, biotin carboxyl carrier protein: EPZ47_25845.
- 2-Phosphoglycolate => Glycolate. 2-Phosphoglycolate + H2O <=> Glycolate + Orthophosphate (R01334, EC 3.1.3.18). Catalysed by phosphoglycolate phosphatase: EPZ47_20535, EPZ47_27015, EPZ47_29330.
- Glycolate + Oxygen <=> Glyoxylate + Hydrogen peroxide (R00475, EC 1.1.3.15). Catalysed by glycolate dehydrogenase FAD-linked subunit: glcD (EPZ47_17160); glycolate dehydrogenase FAD-binding subunit: glcE (EPZ47_17165); glycolate dehydrogenase iron-sulfur subunit: EPZ47_17170.
- Hydrogen peroxide => Oxygen. 2 Hydrogen peroxide <=> Oxygen + 2 H2O (R00009, EC 1.11.1.6). Catalysed by catalase: EPZ47_09990, EPZ47_25675, EPZ47_26640, EPZ47_00135.
- Glycine => L-Serine. 5,10-Methylenetetrahydrofolate + Glycine + H2O <=> Tetrahydrofolate + L-Serine (R00945, EC 2.1.2.1). Catalysed by glycine hydroxymethyltransferase: EPZ47_25620, EPZ47_27485.
- Hydroxypyruvate => D-Glycerate. D-Glycerate + NAD+ <=> Hydroxypyruvate + NADH + H+ (R01388, EC 1.1.1.29, 1.1.1.81). Catalysed by glycerate dehydrogenase: EPZ47_24675; glyoxylate/hydroxypyruvate/2-ketogluconate reductase: EPZ47_04840; glyoxylate/hydroxypyruvate reductase: EPZ47_17800.
- Hydroxypyruvate => D-Glycerate. D-Glycerate + NADP+ <=> Hydroxypyruvate + NADPH + H+ (R01392, EC 1.1.1.79, 1.1.1.81). Catalysed by glyoxylate/hydroxypyruvate/2-ketogluconate reductase: EPZ47_04840; glyoxylate/hydroxypyruvate reductase: EPZ47_17800.
- Glycine => Ammonia. Glycine + Tetrahydrofolate + NAD+ <=> 5,10-Methylenetetrahydrofolate + Ammonia + CO2 + NADH + H+ (R01221, EC 1.4.1.27). Catalysed by glycine cleavage system P protein (glycine dehydrogenase): gcvP (EPZ47_23365); dihydrolipoyl dehydrogenase: lpdA (EPZ47_12080), lpdA (EPZ47_20970), lpdA (EPZ47_29735); glycine cleavage system T protein (aminomethyltransferase): EPZ47_12025, EPZ47_12040, gcvT (EPZ47_23375), gcvT (EPZ47_28460); glycine cleavage system H protein: gcvH (EPZ47_23360), gcvH (EPZ47_28455).
- Glyoxylate => 2-Hydroxy-3-oxopropanoate. 2 Glyoxylate <=> 2-Hydroxy-3-oxopropanoate + CO2 (R00013, EC 4.1.1.47). Catalysed by tartronate-semialdehyde synthase: gcl (EPZ47_21050).
- Formate <=> CO2. Formate + NAD+ <=> H+ + CO2 + NADH (R00519, EC 1.17.1.9). Catalysed by formate dehydrogenase major subunit: EPZ47_16585; formate dehydrogenase iron-sulfur subunit: EPZ47_16590; formate dehydrogenase subunit delta: EPZ47_16580; formate dehydrogenase subunit gamma: EPZ47_16595.
- Glycolate <=> Glyoxylate. Glycolate + NADP+ <=> Glyoxylate + NADPH + H+ (R00465, EC 1.1.1.79). Catalysed by glyoxylate/hydroxypyruvate/2-ketogluconate reductase: EPZ47_04840; glyoxylate/hydroxypyruvate reductase: EPZ47_17800.
- Glycolate => Glyoxylate. Glycolate + Acceptor <=> Glyoxylate + Reduced acceptor (R00476, EC 1.1.99.14). Catalysed by glycolate dehydrogenase FAD-linked subunit: glcD; glycolate dehydrogenase FAD-binding subunit: glcE; glycolate dehydrogenase iron-sulfur subunit: EPZ47_17170.
- Glycolate <=> Glyoxylate. Glycolate + NAD+ <=> Glyoxylate + NADH + H+ (R00717, EC 1.1.1.29). Catalysed by glycerate dehydrogenase: EPZ47_24675.
- L-Glutamate => L-Glutamine. ATP + L-Glutamate + Ammonia <=> ADP + Orthophosphate + L-Glutamine (R00253, EC 6.3.1.2). Catalysed by glutamine synthetase: EPZ47_07400, EPZ47_10085, glnT (EPZ47_11990), EPZ47_22760, EPZ47_28330, EPZ47_28340, glnA (EPZ47_01685).
- Hydroxypyruvate <=> 2-Hydroxy-3-oxopropanoate (R01394, EC 5.3.1.22). Catalysed by hydroxypyruvate isomerase: EPZ47_11270, hyi (EPZ47_21055).
- D-Glycerate <=> 2-Hydroxy-3-oxopropanoate. D-Glycerate + NAD+ <=> 2-Hydroxy-3-oxopropanoate + NADH + H+ (R01745, EC 1.1.1.60). Catalysed by 2-hydroxy-3-oxopropionate reductase: EPZ47_21060.
- D-Glycerate <=> 2-Hydroxy-3-oxopropanoate. D-Glycerate + NADP+ <=> 2-Hydroxy-3-oxopropanoate + NADPH + H+ (R01747, EC 1.1.1.60). Catalysed by 2-hydroxy-3-oxopropionate reductase: EPZ47_21060.
- D-Glycerate => 2-Phospho-D-glycerate. D-Glycerate + ATP <=> 2-Phospho-D-glycerate + ADP (R08572, EC 2.7.1.165). Catalysed by glycerate 2-kinase: EPZ47_11870; glycerate 2-kinase: EPZ47_21065.
- Acetate => Acetyl-CoA. ATP + Acetate + CoA <=> AMP + Diphosphate + Acetyl-CoA (R00235, EC 6.2.1.1). Catalysed by acetyl-CoA synthetase: EPZ47_14475, acs (EPZ47_22895), acs (EPZ47_25265).
- 4-Hydroxy-2-oxoglutarate <=> Pyruvate + Glyoxylate (R00470, EC 4.1.3.42). Catalysed by 2-dehydro-3-deoxyphosphogluconate aldolase / (4S)-4-hydroxy-2-oxoglutarate aldolase: EPZ47_06675.
- N-Formylderivatives => Formate. N-Formyl-L-glutamate + H2O <=> Formate + L-Glutamate (R00525, EC 3.5.1.68). Catalysed by N-formylglutamate deformylase: hutG (EPZ47_01810).
- N-Formylderivatives => Formate. 10-Formyltetrahydrofolate + H2O <=> Formate + Tetrahydrofolate (R00944, EC 3.5.1.10). Catalysed by formyltetrahydrofolate deformylase: purU (EPZ47_11980), purU (EPZ47_12035), purU (EPZ47_23640), purU (EPZ47_27460).
- meso-Tartaric acid <=> 2-Hydroxy-3-oxosuccinate. meso-Tartaric acid + NAD+ <=> 2-Hydroxy-3-oxosuccinate + NADH + H+ (R02545, EC 1.1.1.93). Catalysed by tartrate dehydrogenase/decarboxylase / D-malate dehydrogenase: EPZ47_10915, EPZ47_17815.
- (R,R)-Tartaric acid <=> 2-Hydroxy-3-oxosuccinate. (R,R)-Tartaric acid + NAD+ <=> 2-Hydroxy-3-oxosuccinate + NADH + H+ (R06180, EC 1.1.1.93). Catalysed by tartrate dehydrogenase/decarboxylase / D-malate dehydrogenase: EPZ47_10915, EPZ47_17815.

[Compounds on the reference map, across all species]
Oxygen; CO2; Ammonia; Pyruvate; Acetyl-CoA; L-Glutamate; 2-Oxoglutarate; Hydrogen peroxide; Acetate; Oxaloacetate; Glycine; Succinate; Glyoxylate; Formate; L-Glutamine; L-Serine; Succinyl-CoA; Propanoyl-CoA; Glycerone phosphate; Butanoyl-CoA; (S)-Malate; Citrate; Glycolate; Hydroxypyruvate; 3-Phospho-D-glycerate; Oxalate; D-Glycerate; Glycolaldehyde; Isocitrate; Oxalyl-CoA; Acetoacetyl-CoA; cis-Aconitate; meso-Tartaric acid; 2-Phospho-D-glycerate; (S)-Methylmalonyl-CoA; Formyl-CoA; Crotonoyl-CoA; Pentanoyl-CoA; (R,R)-Tartaric acid; Dihydroxyfumarate; 2-Phosphoglycolate; 4-Hydroxy-2-oxoglutarate; 2-Hydroxy-3-oxopropanoate; D-Ribulose 1,5-bisphosphate; (R)-Methylmalonyl-CoA; Ethylene glycol; Mesaconate; 3-Ethylmalate; 3-Oxalomalate; 3-Propylmalate; Formyl phosphate; 2-Hydroxy-3-oxoadipate; 2-Hydroxy-3-oxosuccinate; trans-2,3-Epoxysuccinate; (R)-3-Hydroxybutanoyl-CoA; L-threo-3-Methylaspartate; L-Malyl-CoA; L-erythro-3-Methylmalyl-CoA; 2-Methylfumaryl-CoA; N-Formylderivatives; (2S)-Ethylmalonyl-CoA; (2S)-Methylsuccinyl-CoA; (2R)-Ethylmalonyl-CoA; D-Ribulose 1-phosphate

[Modules complete in this genome]
- Glycine cleavage system (M00621)

[Related pathways]
- Glycolysis / Gluconeogenesis; Citrate cycle (TCA cycle); Pentose phosphate pathway; Ascorbate and aldarate metabolism; Fatty acid degradation; Purine metabolism; Alanine, aspartate and glutamate metabolism; Glycine, serine and threonine metabolism; Pyruvate metabolism; Carbon fixation by Calvin cycle; Vitamin B6 metabolism; Nitrogen metabolism
